Protein modification > lipidation > glycophosphatidylinositol (GPI) anchor addition > GPI pre-assembly > GPI N-acetylglucosamine transferase complex > component PIG-Q
Elaeis guineensis, MapMan bin assignment (PLAZA 5.0)

Identifier: 18.3.4.1.1.5
Parent bin: Protein modification > lipidation > glycophosphatidylinositol (GPI) anchor addition > GPI pre-assembly > GPI N-acetylglucosamine transferase complex

Genes assigned to this bin (1):
- p5.00_sc00042_p0101
